Oropetium_20150105_08055 targets (part 3 of 6)
Oropetium thomaeum, PlantRegMap

Method: promoter scan with the factor's binding motif, no further support

Genes with the motif in their promoter, continued:
Oropetium_20150105_09751, Oropetium_20150105_09753, Oropetium_20150105_09757, Oropetium_20150105_09765, Oropetium_20150105_09775, Oropetium_20150105_09779, Oropetium_20150105_09792, Oropetium_20150105_09795, Oropetium_20150105_09796, Oropetium_20150105_09798, Oropetium_20150105_09807, Oropetium_20150105_09809, Oropetium_20150105_09811, Oropetium_20150105_09812, Oropetium_20150105_09813, Oropetium_20150105_09814, Oropetium_20150105_09823, Oropetium_20150105_09824, Oropetium_20150105_09825, Oropetium_20150105_09830, Oropetium_20150105_09831, Oropetium_20150105_09832, Oropetium_20150105_09835, Oropetium_20150105_09843, Oropetium_20150105_09845,
Oropetium_20150105_09846, Oropetium_20150105_09849, Oropetium_20150105_09856, Oropetium_20150105_09859, Oropetium_20150105_09869, Oropetium_20150105_09870, Oropetium_20150105_09871, Oropetium_20150105_09883, Oropetium_20150105_09884, Oropetium_20150105_09888, Oropetium_20150105_09903, Oropetium_20150105_09907, Oropetium_20150105_09909, Oropetium_20150105_09910, Oropetium_20150105_09911, Oropetium_20150105_09912, Oropetium_20150105_09918, Oropetium_20150105_09919, Oropetium_20150105_09920, Oropetium_20150105_09921, Oropetium_20150105_09925, Oropetium_20150105_09933, Oropetium_20150105_09935, Oropetium_20150105_09938, Oropetium_20150105_09942,
Oropetium_20150105_09964, Oropetium_20150105_09965, Oropetium_20150105_09975, Oropetium_20150105_09976, Oropetium_20150105_09981, Oropetium_20150105_09982, Oropetium_20150105_09983, Oropetium_20150105_09991, Oropetium_20150105_09993, Oropetium_20150105_09997, Oropetium_20150105_10006, Oropetium_20150105_10007, Oropetium_20150105_10009, Oropetium_20150105_10010, Oropetium_20150105_10014, Oropetium_20150105_10016, Oropetium_20150105_10017, Oropetium_20150105_10018, Oropetium_20150105_10024, Oropetium_20150105_10027, Oropetium_20150105_10028, Oropetium_20150105_10029, Oropetium_20150105_10032, Oropetium_20150105_10034, Oropetium_20150105_10037,
Oropetium_20150105_10044, Oropetium_20150105_10048, Oropetium_20150105_10049, Oropetium_20150105_10050, Oropetium_20150105_10051, Oropetium_20150105_10054, Oropetium_20150105_10058, Oropetium_20150105_10059, Oropetium_20150105_10063, Oropetium_20150105_10064, Oropetium_20150105_10067, Oropetium_20150105_10068, Oropetium_20150105_10071, Oropetium_20150105_10073, Oropetium_20150105_10075, Oropetium_20150105_10078, Oropetium_20150105_10079, Oropetium_20150105_10080, Oropetium_20150105_10081, Oropetium_20150105_10083, Oropetium_20150105_10084, Oropetium_20150105_10085, Oropetium_20150105_10086, Oropetium_20150105_10087, Oropetium_20150105_10091,
Oropetium_20150105_10094, Oropetium_20150105_10095, Oropetium_20150105_10097, Oropetium_20150105_10101, Oropetium_20150105_10102, Oropetium_20150105_10107, Oropetium_20150105_10112, Oropetium_20150105_10113, Oropetium_20150105_10114, Oropetium_20150105_10115, Oropetium_20150105_10116, Oropetium_20150105_10117, Oropetium_20150105_10120, Oropetium_20150105_10123, Oropetium_20150105_10129, Oropetium_20150105_10131, Oropetium_20150105_10134, Oropetium_20150105_10135, Oropetium_20150105_10136, Oropetium_20150105_10137, Oropetium_20150105_10141, Oropetium_20150105_10144, Oropetium_20150105_10148, Oropetium_20150105_10150, Oropetium_20150105_10152,
Oropetium_20150105_10156, Oropetium_20150105_10157, Oropetium_20150105_10159, Oropetium_20150105_10165, Oropetium_20150105_10168, Oropetium_20150105_10169, Oropetium_20150105_10170, Oropetium_20150105_10173, Oropetium_20150105_10175, Oropetium_20150105_10184, Oropetium_20150105_10187, Oropetium_20150105_10188, Oropetium_20150105_10194, Oropetium_20150105_10197, Oropetium_20150105_10208, Oropetium_20150105_10220, Oropetium_20150105_10223, Oropetium_20150105_10224, Oropetium_20150105_10225, Oropetium_20150105_10226, Oropetium_20150105_10240, Oropetium_20150105_10242, Oropetium_20150105_10247, Oropetium_20150105_10250, Oropetium_20150105_10255,
Oropetium_20150105_10257, Oropetium_20150105_10258, Oropetium_20150105_10268, Oropetium_20150105_10276, Oropetium_20150105_10279, Oropetium_20150105_10281, Oropetium_20150105_10284, Oropetium_20150105_10301, Oropetium_20150105_10303, Oropetium_20150105_10309, Oropetium_20150105_10324, Oropetium_20150105_10329, Oropetium_20150105_10330, Oropetium_20150105_10342, Oropetium_20150105_10343, Oropetium_20150105_10345, Oropetium_20150105_10352, Oropetium_20150105_10365, Oropetium_20150105_10374, Oropetium_20150105_10379, Oropetium_20150105_10380, Oropetium_20150105_10383, Oropetium_20150105_10384, Oropetium_20150105_10401, Oropetium_20150105_10419,
Oropetium_20150105_10422, Oropetium_20150105_10435, Oropetium_20150105_10437, Oropetium_20150105_10438, Oropetium_20150105_10441, Oropetium_20150105_10443, Oropetium_20150105_10445, Oropetium_20150105_10450, Oropetium_20150105_10455, Oropetium_20150105_10458, Oropetium_20150105_10463, Oropetium_20150105_10466, Oropetium_20150105_10468, Oropetium_20150105_10474, Oropetium_20150105_10476, Oropetium_20150105_10479, Oropetium_20150105_10480, Oropetium_20150105_10481, Oropetium_20150105_10482, Oropetium_20150105_10488, Oropetium_20150105_10490, Oropetium_20150105_10498, Oropetium_20150105_10500, Oropetium_20150105_10502, Oropetium_20150105_10510,
Oropetium_20150105_10511, Oropetium_20150105_10512, Oropetium_20150105_10515, Oropetium_20150105_10518, Oropetium_20150105_10521, Oropetium_20150105_10522, Oropetium_20150105_10523, Oropetium_20150105_10529, Oropetium_20150105_10538, Oropetium_20150105_10542, Oropetium_20150105_10562, Oropetium_20150105_10565, Oropetium_20150105_10571, Oropetium_20150105_10572, Oropetium_20150105_10573, Oropetium_20150105_10574, Oropetium_20150105_10575, Oropetium_20150105_10577, Oropetium_20150105_10581, Oropetium_20150105_10582, Oropetium_20150105_10588, Oropetium_20150105_10596, Oropetium_20150105_10605, Oropetium_20150105_10606, Oropetium_20150105_10611,
Oropetium_20150105_10619, Oropetium_20150105_10627, Oropetium_20150105_10633, Oropetium_20150105_10634, Oropetium_20150105_10640, Oropetium_20150105_10642, Oropetium_20150105_10644, Oropetium_20150105_10653, Oropetium_20150105_10655, Oropetium_20150105_10658, Oropetium_20150105_10659, Oropetium_20150105_10661, Oropetium_20150105_10663, Oropetium_20150105_10673, Oropetium_20150105_10700, Oropetium_20150105_10701, Oropetium_20150105_10702, Oropetium_20150105_10712, Oropetium_20150105_10714, Oropetium_20150105_10724, Oropetium_20150105_10728, Oropetium_20150105_10729, Oropetium_20150105_10731, Oropetium_20150105_10732, Oropetium_20150105_10733,
Oropetium_20150105_10739, Oropetium_20150105_10740, Oropetium_20150105_10741, Oropetium_20150105_10744, Oropetium_20150105_10745, Oropetium_20150105_10748, Oropetium_20150105_10753, Oropetium_20150105_10758, Oropetium_20150105_10760, Oropetium_20150105_10763, Oropetium_20150105_10766, Oropetium_20150105_10768, Oropetium_20150105_10769, Oropetium_20150105_10770, Oropetium_20150105_10773, Oropetium_20150105_10775, Oropetium_20150105_10781, Oropetium_20150105_10786, Oropetium_20150105_10787, Oropetium_20150105_10790, Oropetium_20150105_10801, Oropetium_20150105_10802, Oropetium_20150105_10803, Oropetium_20150105_10807, Oropetium_20150105_10816,
Oropetium_20150105_10818, Oropetium_20150105_10820, Oropetium_20150105_10823, Oropetium_20150105_10830, Oropetium_20150105_10831, Oropetium_20150105_10834, Oropetium_20150105_10862, Oropetium_20150105_10874, Oropetium_20150105_10886, Oropetium_20150105_10888, Oropetium_20150105_10892, Oropetium_20150105_10895, Oropetium_20150105_10898, Oropetium_20150105_10900, Oropetium_20150105_10905, Oropetium_20150105_10906, Oropetium_20150105_10908, Oropetium_20150105_10910, Oropetium_20150105_10912, Oropetium_20150105_10913, Oropetium_20150105_10915, Oropetium_20150105_10916, Oropetium_20150105_10917, Oropetium_20150105_10920, Oropetium_20150105_10937,
Oropetium_20150105_10943, Oropetium_20150105_10946, Oropetium_20150105_10959, Oropetium_20150105_10963, Oropetium_20150105_10964, Oropetium_20150105_10965, Oropetium_20150105_10975, Oropetium_20150105_10982, Oropetium_20150105_10988, Oropetium_20150105_10990, Oropetium_20150105_11001, Oropetium_20150105_11002, Oropetium_20150105_11004, Oropetium_20150105_11008, Oropetium_20150105_11012, Oropetium_20150105_11014, Oropetium_20150105_11016, Oropetium_20150105_11019, Oropetium_20150105_11023, Oropetium_20150105_11026, Oropetium_20150105_11028, Oropetium_20150105_11031, Oropetium_20150105_11035, Oropetium_20150105_11042, Oropetium_20150105_11049,
Oropetium_20150105_11050, Oropetium_20150105_11060, Oropetium_20150105_11061, Oropetium_20150105_11062, Oropetium_20150105_11066, Oropetium_20150105_11067, Oropetium_20150105_11072, Oropetium_20150105_11074, Oropetium_20150105_11077, Oropetium_20150105_11079, Oropetium_20150105_11090, Oropetium_20150105_11091, Oropetium_20150105_11098, Oropetium_20150105_11104, Oropetium_20150105_11106, Oropetium_20150105_11108, Oropetium_20150105_11118, Oropetium_20150105_11119, Oropetium_20150105_11121, Oropetium_20150105_11122, Oropetium_20150105_11124, Oropetium_20150105_11127, Oropetium_20150105_11131, Oropetium_20150105_11132, Oropetium_20150105_11138,
Oropetium_20150105_11140, Oropetium_20150105_11144, Oropetium_20150105_11145, Oropetium_20150105_11146, Oropetium_20150105_11153, Oropetium_20150105_11154, Oropetium_20150105_11155, Oropetium_20150105_11160, Oropetium_20150105_11162, Oropetium_20150105_11165, Oropetium_20150105_11168, Oropetium_20150105_11171, Oropetium_20150105_11180, Oropetium_20150105_11181, Oropetium_20150105_11187, Oropetium_20150105_11190, Oropetium_20150105_11193, Oropetium_20150105_11194, Oropetium_20150105_11195, Oropetium_20150105_11197, Oropetium_20150105_11200, Oropetium_20150105_11204, Oropetium_20150105_11205, Oropetium_20150105_11207, Oropetium_20150105_11217,
Oropetium_20150105_11220, Oropetium_20150105_11224, Oropetium_20150105_11225, Oropetium_20150105_11227, Oropetium_20150105_11236, Oropetium_20150105_11238, Oropetium_20150105_11243, Oropetium_20150105_11245, Oropetium_20150105_11259, Oropetium_20150105_11263, Oropetium_20150105_11266, Oropetium_20150105_11267, Oropetium_20150105_11276, Oropetium_20150105_11277, Oropetium_20150105_11281, Oropetium_20150105_11282, Oropetium_20150105_11285, Oropetium_20150105_11289, Oropetium_20150105_11290, Oropetium_20150105_11291, Oropetium_20150105_11295, Oropetium_20150105_11299, Oropetium_20150105_11301, Oropetium_20150105_11303, Oropetium_20150105_11307,
Oropetium_20150105_11308, Oropetium_20150105_11316, Oropetium_20150105_11321, Oropetium_20150105_11341, Oropetium_20150105_11342, Oropetium_20150105_11343, Oropetium_20150105_11344, Oropetium_20150105_11349, Oropetium_20150105_11350, Oropetium_20150105_11352, Oropetium_20150105_11353, Oropetium_20150105_11360, Oropetium_20150105_11361, Oropetium_20150105_11364, Oropetium_20150105_11367, Oropetium_20150105_11368, Oropetium_20150105_11369, Oropetium_20150105_11387, Oropetium_20150105_11392, Oropetium_20150105_11394, Oropetium_20150105_11398, Oropetium_20150105_11399, Oropetium_20150105_11400, Oropetium_20150105_11403, Oropetium_20150105_11408,
Oropetium_20150105_11409, Oropetium_20150105_11414, Oropetium_20150105_11419, Oropetium_20150105_11427, Oropetium_20150105_11430, Oropetium_20150105_11431, Oropetium_20150105_11437, Oropetium_20150105_11449, Oropetium_20150105_11468, Oropetium_20150105_11470, Oropetium_20150105_11474, Oropetium_20150105_11480, Oropetium_20150105_11485, Oropetium_20150105_11489, Oropetium_20150105_11494, Oropetium_20150105_11498, Oropetium_20150105_11500, Oropetium_20150105_11506, Oropetium_20150105_11507, Oropetium_20150105_11508, Oropetium_20150105_11510, Oropetium_20150105_11512, Oropetium_20150105_11515, Oropetium_20150105_11517, Oropetium_20150105_11530,
Oropetium_20150105_11532, Oropetium_20150105_11536, Oropetium_20150105_11546, Oropetium_20150105_11552, Oropetium_20150105_11554, Oropetium_20150105_11556, Oropetium_20150105_11557, Oropetium_20150105_11558, Oropetium_20150105_11571, Oropetium_20150105_11574, Oropetium_20150105_11577, Oropetium_20150105_11586, Oropetium_20150105_11587, Oropetium_20150105_11597, Oropetium_20150105_11599, Oropetium_20150105_11603, Oropetium_20150105_11605, Oropetium_20150105_11613, Oropetium_20150105_11619, Oropetium_20150105_11626, Oropetium_20150105_11628, Oropetium_20150105_11637, Oropetium_20150105_11639, Oropetium_20150105_11640, Oropetium_20150105_11642,
Oropetium_20150105_11647, Oropetium_20150105_11649, Oropetium_20150105_11653, Oropetium_20150105_11655, Oropetium_20150105_11656, Oropetium_20150105_11658, Oropetium_20150105_11659, Oropetium_20150105_11672, Oropetium_20150105_11687, Oropetium_20150105_11690, Oropetium_20150105_11693, Oropetium_20150105_11694, Oropetium_20150105_11696, Oropetium_20150105_11702, Oropetium_20150105_11705, Oropetium_20150105_11710, Oropetium_20150105_11712, Oropetium_20150105_11724, Oropetium_20150105_11725, Oropetium_20150105_11728, Oropetium_20150105_11733, Oropetium_20150105_11736, Oropetium_20150105_11740, Oropetium_20150105_11741, Oropetium_20150105_11746,
Oropetium_20150105_11747, Oropetium_20150105_11748, Oropetium_20150105_11749, Oropetium_20150105_11759, Oropetium_20150105_11764, Oropetium_20150105_11768, Oropetium_20150105_11769, Oropetium_20150105_11772, Oropetium_20150105_11777, Oropetium_20150105_11781, Oropetium_20150105_11786, Oropetium_20150105_11791, Oropetium_20150105_11796, Oropetium_20150105_11801, Oropetium_20150105_11804, Oropetium_20150105_11808, Oropetium_20150105_11812, Oropetium_20150105_11815, Oropetium_20150105_11825, Oropetium_20150105_11828, Oropetium_20150105_11833, Oropetium_20150105_11839, Oropetium_20150105_11843, Oropetium_20150105_11846, Oropetium_20150105_11848,
Oropetium_20150105_11857, Oropetium_20150105_11858, Oropetium_20150105_11861, Oropetium_20150105_11863, Oropetium_20150105_11864, Oropetium_20150105_11865, Oropetium_20150105_11868, Oropetium_20150105_11873, Oropetium_20150105_11876, Oropetium_20150105_11877, Oropetium_20150105_11880, Oropetium_20150105_11882, Oropetium_20150105_11887, Oropetium_20150105_11889, Oropetium_20150105_11891, Oropetium_20150105_11896, Oropetium_20150105_11898, Oropetium_20150105_11900, Oropetium_20150105_11901, Oropetium_20150105_11902, Oropetium_20150105_11904, Oropetium_20150105_11907, Oropetium_20150105_11910, Oropetium_20150105_11914, Oropetium_20150105_11917,
Oropetium_20150105_11920, Oropetium_20150105_11930, Oropetium_20150105_11931, Oropetium_20150105_11937, Oropetium_20150105_11940, Oropetium_20150105_11949, Oropetium_20150105_11956, Oropetium_20150105_11958, Oropetium_20150105_11960, Oropetium_20150105_11967, Oropetium_20150105_11970, Oropetium_20150105_11975, Oropetium_20150105_11989, Oropetium_20150105_11992, Oropetium_20150105_12000, Oropetium_20150105_12016, Oropetium_20150105_12020, Oropetium_20150105_12027, Oropetium_20150105_12030, Oropetium_20150105_12034, Oropetium_20150105_12039, Oropetium_20150105_12044, Oropetium_20150105_12055, Oropetium_20150105_12060, Oropetium_20150105_12066,
Oropetium_20150105_12067, Oropetium_20150105_12072, Oropetium_20150105_12076, Oropetium_20150105_12077, Oropetium_20150105_12084, Oropetium_20150105_12093, Oropetium_20150105_12094, Oropetium_20150105_12095, Oropetium_20150105_12101, Oropetium_20150105_12112, Oropetium_20150105_12116, Oropetium_20150105_12118, Oropetium_20150105_12127, Oropetium_20150105_12129, Oropetium_20150105_12130, Oropetium_20150105_12131, Oropetium_20150105_12140, Oropetium_20150105_12146, Oropetium_20150105_12152, Oropetium_20150105_12156, Oropetium_20150105_12159, Oropetium_20150105_12163, Oropetium_20150105_12172, Oropetium_20150105_12179, Oropetium_20150105_12183,
Oropetium_20150105_12186, Oropetium_20150105_12190, Oropetium_20150105_12193, Oropetium_20150105_12194, Oropetium_20150105_12197, Oropetium_20150105_12198, Oropetium_20150105_12200, Oropetium_20150105_12203, Oropetium_20150105_12210, Oropetium_20150105_12211, Oropetium_20150105_12217, Oropetium_20150105_12230, Oropetium_20150105_12231, Oropetium_20150105_12241, Oropetium_20150105_12244, Oropetium_20150105_12251, Oropetium_20150105_12254, Oropetium_20150105_12255, Oropetium_20150105_12262, Oropetium_20150105_12269, Oropetium_20150105_12272, Oropetium_20150105_12278, Oropetium_20150105_12283, Oropetium_20150105_12284, Oropetium_20150105_12293,
Oropetium_20150105_12296, Oropetium_20150105_12298, Oropetium_20150105_12299, Oropetium_20150105_12302, Oropetium_20150105_12315, Oropetium_20150105_12316, Oropetium_20150105_12321, Oropetium_20150105_12322, Oropetium_20150105_12324, Oropetium_20150105_12331, Oropetium_20150105_12332, Oropetium_20150105_12333, Oropetium_20150105_12335, Oropetium_20150105_12337, Oropetium_20150105_12345, Oropetium_20150105_12346, Oropetium_20150105_12349, Oropetium_20150105_12350, Oropetium_20150105_12358, Oropetium_20150105_12363, Oropetium_20150105_12364, Oropetium_20150105_12371, Oropetium_20150105_12374, Oropetium_20150105_12377, Oropetium_20150105_12378,
Oropetium_20150105_12382, Oropetium_20150105_12398, Oropetium_20150105_12406, Oropetium_20150105_12408, Oropetium_20150105_12409, Oropetium_20150105_12437, Oropetium_20150105_12438, Oropetium_20150105_12440, Oropetium_20150105_12453, Oropetium_20150105_12467, Oropetium_20150105_12468, Oropetium_20150105_12469, Oropetium_20150105_12472, Oropetium_20150105_12482, Oropetium_20150105_12486, Oropetium_20150105_12487, Oropetium_20150105_12503, Oropetium_20150105_12508, Oropetium_20150105_12510, Oropetium_20150105_12517, Oropetium_20150105_12525, Oropetium_20150105_12526, Oropetium_20150105_12535, Oropetium_20150105_12537, Oropetium_20150105_12540,
Oropetium_20150105_12546, Oropetium_20150105_12548, Oropetium_20150105_12551, Oropetium_20150105_12553, Oropetium_20150105_12565, Oropetium_20150105_12571, Oropetium_20150105_12572, Oropetium_20150105_12573, Oropetium_20150105_12576, Oropetium_20150105_12578, Oropetium_20150105_12581, Oropetium_20150105_12586, Oropetium_20150105_12596, Oropetium_20150105_12597, Oropetium_20150105_12605, Oropetium_20150105_12609, Oropetium_20150105_12612, Oropetium_20150105_12621, Oropetium_20150105_12622, Oropetium_20150105_12631, Oropetium_20150105_12639, Oropetium_20150105_12640, Oropetium_20150105_12645, Oropetium_20150105_12647, Oropetium_20150105_12652,
Oropetium_20150105_12654, Oropetium_20150105_12665, Oropetium_20150105_12667, Oropetium_20150105_12672, Oropetium_20150105_12673, Oropetium_20150105_12675, Oropetium_20150105_12676, Oropetium_20150105_12677, Oropetium_20150105_12678, Oropetium_20150105_12682, Oropetium_20150105_12692, Oropetium_20150105_12696, Oropetium_20150105_12697, Oropetium_20150105_12699, Oropetium_20150105_12709, Oropetium_20150105_12716, Oropetium_20150105_12720, Oropetium_20150105_12731, Oropetium_20150105_12732, Oropetium_20150105_12734, Oropetium_20150105_12753, Oropetium_20150105_12757, Oropetium_20150105_12760, Oropetium_20150105_12761, Oropetium_20150105_12780,
Oropetium_20150105_12781, Oropetium_20150105_12798, Oropetium_20150105_12799, Oropetium_20150105_12801, Oropetium_20150105_12803, Oropetium_20150105_12804, Oropetium_20150105_12814, Oropetium_20150105_12822, Oropetium_20150105_12836, Oropetium_20150105_12837, Oropetium_20150105_12838, Oropetium_20150105_12839, Oropetium_20150105_12840, Oropetium_20150105_12849, Oropetium_20150105_12857, Oropetium_20150105_12860, Oropetium_20150105_12865, Oropetium_20150105_12871, Oropetium_20150105_12872, Oropetium_20150105_12877, Oropetium_20150105_12892, Oropetium_20150105_12896, Oropetium_20150105_12900, Oropetium_20150105_12910, Oropetium_20150105_12912,
Oropetium_20150105_12913, Oropetium_20150105_12918, Oropetium_20150105_12928, Oropetium_20150105_12930, Oropetium_20150105_12941, Oropetium_20150105_12949, Oropetium_20150105_12956, Oropetium_20150105_12958, Oropetium_20150105_12963, Oropetium_20150105_12967, Oropetium_20150105_12970, Oropetium_20150105_12971, Oropetium_20150105_12975, Oropetium_20150105_12976, Oropetium_20150105_12979, Oropetium_20150105_12980, Oropetium_20150105_12981, Oropetium_20150105_12992, Oropetium_20150105_12993, Oropetium_20150105_12995, Oropetium_20150105_13004, Oropetium_20150105_13005, Oropetium_20150105_13006, Oropetium_20150105_13017, Oropetium_20150105_13030,
Oropetium_20150105_13033, Oropetium_20150105_13035, Oropetium_20150105_13036, Oropetium_20150105_13039, Oropetium_20150105_13040, Oropetium_20150105_13041, Oropetium_20150105_13046, Oropetium_20150105_13051, Oropetium_20150105_13053, Oropetium_20150105_13055, Oropetium_20150105_13059, Oropetium_20150105_13060, Oropetium_20150105_13061, Oropetium_20150105_13068, Oropetium_20150105_13075, Oropetium_20150105_13077, Oropetium_20150105_13086, Oropetium_20150105_13087, Oropetium_20150105_13091, Oropetium_20150105_13094, Oropetium_20150105_13099, Oropetium_20150105_13100, Oropetium_20150105_13102, Oropetium_20150105_13114, Oropetium_20150105_13115,
Oropetium_20150105_13117, Oropetium_20150105_13118, Oropetium_20150105_13119, Oropetium_20150105_13120, Oropetium_20150105_13121, Oropetium_20150105_13129, Oropetium_20150105_13142, Oropetium_20150105_13146, Oropetium_20150105_13162, Oropetium_20150105_13164, Oropetium_20150105_13166, Oropetium_20150105_13167, Oropetium_20150105_13168, Oropetium_20150105_13169, Oropetium_20150105_13173, Oropetium_20150105_13174, Oropetium_20150105_13179, Oropetium_20150105_13180, Oropetium_20150105_13181, Oropetium_20150105_13182, Oropetium_20150105_13183, Oropetium_20150105_13187, Oropetium_20150105_13188, Oropetium_20150105_13190, Oropetium_20150105_13192,
Oropetium_20150105_13194, Oropetium_20150105_13197, Oropetium_20150105_13202, Oropetium_20150105_13204, Oropetium_20150105_13208, Oropetium_20150105_13209, Oropetium_20150105_13215, Oropetium_20150105_13218, Oropetium_20150105_13222, Oropetium_20150105_13223, Oropetium_20150105_13224, Oropetium_20150105_13230, Oropetium_20150105_13236, Oropetium_20150105_13240, Oropetium_20150105_13243, Oropetium_20150105_13257, Oropetium_20150105_13261, Oropetium_20150105_13265, Oropetium_20150105_13266, Oropetium_20150105_13267, Oropetium_20150105_13270, Oropetium_20150105_13274, Oropetium_20150105_13275, Oropetium_20150105_13278, Oropetium_20150105_13279,
Oropetium_20150105_13284, Oropetium_20150105_13292, Oropetium_20150105_13293, Oropetium_20150105_13294, Oropetium_20150105_13296, Oropetium_20150105_13302, Oropetium_20150105_13304, Oropetium_20150105_13305, Oropetium_20150105_13306, Oropetium_20150105_13313, Oropetium_20150105_13315, Oropetium_20150105_13323, Oropetium_20150105_13329, Oropetium_20150105_13330, Oropetium_20150105_13333, Oropetium_20150105_13336, Oropetium_20150105_13337, Oropetium_20150105_13342, Oropetium_20150105_13347, Oropetium_20150105_13359, Oropetium_20150105_13361, Oropetium_20150105_13391, Oropetium_20150105_13394, Oropetium_20150105_13397, Oropetium_20150105_13401,
Oropetium_20150105_13403, Oropetium_20150105_13418, Oropetium_20150105_13421, Oropetium_20150105_13422, Oropetium_20150105_13423, Oropetium_20150105_13432, Oropetium_20150105_13434, Oropetium_20150105_13436, Oropetium_20150105_13440, Oropetium_20150105_13441, Oropetium_20150105_13445, Oropetium_20150105_13449, Oropetium_20150105_13453, Oropetium_20150105_13454, Oropetium_20150105_13456, Oropetium_20150105_13457, Oropetium_20150105_13469, Oropetium_20150105_13470, Oropetium_20150105_13473, Oropetium_20150105_13477, Oropetium_20150105_13483, Oropetium_20150105_13488, Oropetium_20150105_13490, Oropetium_20150105_13496, Oropetium_20150105_13497,
Oropetium_20150105_13501, Oropetium_20150105_13505, Oropetium_20150105_13512, Oropetium_20150105_13513, Oropetium_20150105_13514, Oropetium_20150105_13519, Oropetium_20150105_13543, Oropetium_20150105_13549, Oropetium_20150105_13551, Oropetium_20150105_13564, Oropetium_20150105_13568, Oropetium_20150105_13571, Oropetium_20150105_13577, Oropetium_20150105_13579, Oropetium_20150105_13580, Oropetium_20150105_13582, Oropetium_20150105_13589, Oropetium_20150105_13593, Oropetium_20150105_13600, Oropetium_20150105_13602, Oropetium_20150105_13611, Oropetium_20150105_13616, Oropetium_20150105_13618, Oropetium_20150105_13619, Oropetium_20150105_13625,
Oropetium_20150105_13626, Oropetium_20150105_13629, Oropetium_20150105_13632, Oropetium_20150105_13634, Oropetium_20150105_13635, Oropetium_20150105_13636, Oropetium_20150105_13638, Oropetium_20150105_13645, Oropetium_20150105_13647, Oropetium_20150105_13651, Oropetium_20150105_13652, Oropetium_20150105_13653, Oropetium_20150105_13654, Oropetium_20150105_13656, Oropetium_20150105_13659, Oropetium_20150105_13660, Oropetium_20150105_13661, Oropetium_20150105_13664, Oropetium_20150105_13665, Oropetium_20150105_13667, Oropetium_20150105_13671, Oropetium_20150105_13672, Oropetium_20150105_13679, Oropetium_20150105_13681, Oropetium_20150105_13685,
Oropetium_20150105_13687, Oropetium_20150105_13689, Oropetium_20150105_13690, Oropetium_20150105_13693, Oropetium_20150105_13694, Oropetium_20150105_13695, Oropetium_20150105_13702, Oropetium_20150105_13707, Oropetium_20150105_13709, Oropetium_20150105_13711, Oropetium_20150105_13712, Oropetium_20150105_13713, Oropetium_20150105_13716, Oropetium_20150105_13717, Oropetium_20150105_13718, Oropetium_20150105_13722, Oropetium_20150105_13723, Oropetium_20150105_13727, Oropetium_20150105_13728, Oropetium_20150105_13730, Oropetium_20150105_13731, Oropetium_20150105_13732, Oropetium_20150105_13736, Oropetium_20150105_13739, Oropetium_20150105_13742,
Oropetium_20150105_13743, Oropetium_20150105_13744, Oropetium_20150105_13749, Oropetium_20150105_13756, Oropetium_20150105_13762, Oropetium_20150105_13764, Oropetium_20150105_13765, Oropetium_20150105_13768, Oropetium_20150105_13769, Oropetium_20150105_13770, Oropetium_20150105_13771, Oropetium_20150105_13783, Oropetium_20150105_13807, Oropetium_20150105_13826, Oropetium_20150105_13834, Oropetium_20150105_13835, Oropetium_20150105_13837, Oropetium_20150105_13842, Oropetium_20150105_13847, Oropetium_20150105_13850, Oropetium_20150105_13852, Oropetium_20150105_13858, Oropetium_20150105_13859, Oropetium_20150105_13861, Oropetium_20150105_13866,
Oropetium_20150105_13867, Oropetium_20150105_13877, Oropetium_20150105_13883, Oropetium_20150105_13888, Oropetium_20150105_13889, Oropetium_20150105_13893, Oropetium_20150105_13899, Oropetium_20150105_13901, Oropetium_20150105_13903, Oropetium_20150105_13906, Oropetium_20150105_13908, Oropetium_20150105_13917, Oropetium_20150105_13918, Oropetium_20150105_13921, Oropetium_20150105_13933, Oropetium_20150105_13938, Oropetium_20150105_13939, Oropetium_20150105_13940, Oropetium_20150105_13943, Oropetium_20150105_13947, Oropetium_20150105_13949, Oropetium_20150105_13952, Oropetium_20150105_13954, Oropetium_20150105_13959, Oropetium_20150105_13961,
Oropetium_20150105_13962, Oropetium_20150105_13969, Oropetium_20150105_13973, Oropetium_20150105_13978, Oropetium_20150105_13979, Oropetium_20150105_13983, Oropetium_20150105_13991, Oropetium_20150105_13992, Oropetium_20150105_13996, Oropetium_20150105_14005, Oropetium_20150105_14006, Oropetium_20150105_14007, Oropetium_20150105_14011, Oropetium_20150105_14024, Oropetium_20150105_14035, Oropetium_20150105_14038, Oropetium_20150105_14045, Oropetium_20150105_14063, Oropetium_20150105_14065, Oropetium_20150105_14070, Oropetium_20150105_14073, Oropetium_20150105_14078, Oropetium_20150105_14079, Oropetium_20150105_14085, Oropetium_20150105_14097,
Oropetium_20150105_14099, Oropetium_20150105_14104, Oropetium_20150105_14110, Oropetium_20150105_14114, Oropetium_20150105_14116, Oropetium_20150105_14117, Oropetium_20150105_14120, Oropetium_20150105_14122, Oropetium_20150105_14123, Oropetium_20150105_14127, Oropetium_20150105_14128, Oropetium_20150105_14144, Oropetium_20150105_14146, Oropetium_20150105_14147, Oropetium_20150105_14150, Oropetium_20150105_14153, Oropetium_20150105_14154, Oropetium_20150105_14155, Oropetium_20150105_14157, Oropetium_20150105_14164, Oropetium_20150105_14174, Oropetium_20150105_14175, Oropetium_20150105_14176, Oropetium_20150105_14177, Oropetium_20150105_14179,
Oropetium_20150105_14185, Oropetium_20150105_14186, Oropetium_20150105_14187, Oropetium_20150105_14188, Oropetium_20150105_14189, Oropetium_20150105_14190, Oropetium_20150105_14194, Oropetium_20150105_14197, Oropetium_20150105_14198, Oropetium_20150105_14204, Oropetium_20150105_14206, Oropetium_20150105_14209, Oropetium_20150105_14211, Oropetium_20150105_14212, Oropetium_20150105_14215, Oropetium_20150105_14217, Oropetium_20150105_14218, Oropetium_20150105_14222, Oropetium_20150105_14230, Oropetium_20150105_14232, Oropetium_20150105_14246, Oropetium_20150105_14248, Oropetium_20150105_14251, Oropetium_20150105_14252, Oropetium_20150105_14255,
Oropetium_20150105_14257, Oropetium_20150105_14266, Oropetium_20150105_14267, Oropetium_20150105_14269, Oropetium_20150105_14278, Oropetium_20150105_14284, Oropetium_20150105_14286, Oropetium_20150105_14287, Oropetium_20150105_14289, Oropetium_20150105_14290, Oropetium_20150105_14293, Oropetium_20150105_14295, Oropetium_20150105_14297, Oropetium_20150105_14300, Oropetium_20150105_14301, Oropetium_20150105_14302, Oropetium_20150105_14303, Oropetium_20150105_14305, Oropetium_20150105_14306, Oropetium_20150105_14308, Oropetium_20150105_14311, Oropetium_20150105_14322, Oropetium_20150105_14323, Oropetium_20150105_14324, Oropetium_20150105_14327
